Organism: Malus domestica
Source: MapMan bin assignment (PLAZA 5.0)

CAK kinase module (4):
MD14G1232000, MD15G1148500, MD12G1217300, MD06G1222900

Core module (13):
MD06G1087900, MD10G1295600, MD03G1266200, MD11G1132000, MD05G1314300, MD11G1286800, MD04G1245800, MD15G1351400, MD06G1064000, MD03G1112800, MD15G1441400, MD12G1192500, MD08G1246300

MapMan bin: DNA damage response > nucleotide excision repair (NER) > multi-functional TFIIh complex
Identifier: 14.6.3
Parent bin: DNA damage response > nucleotide excision repair (NER)
Child terms with annotated genes: DNA damage response > nucleotide excision repair (NER) > multi-functional TFIIh complex > CAK kinase module (4); DNA damage response > nucleotide excision repair (NER) > multi-functional TFIIh complex > core module (13)
